L-kynurenine degradation in Erythrobacter litoralis

Class: Amino-acid degradation. Proteins placed by automatic annotation (unreviewed entries).

Sub-pathway: L-alanine and anthranilate from L-kynurenine
Step 1 of 1: kynureninase (EC 3.7.1.3). Genes: kynU (EH32_01430, A0A074MC44)
  L-kynurenine + H2O = anthranilate + L-alanine + H(+) [RHEA:16813]
  3-hydroxy-L-kynurenine + H2O = 3-hydroxyanthranilate + L-alanine + H(+) [RHEA:25143]
